EMBL GEMs Vulgatibacter incomptus DSM 27710: Transport, Inner Membrane
Organism: Vulgatibacter incomptus DSM 27710
90 reactions and 18 genes.
The model file names no subsystems; reactions are grouped by the subsystem or pathway that their identifiers have in BiGG, VMH, KEGG or MetaCyc, so a group may be only a fragment of its pathway.

1. 1,2 diacylglycerol transport via flipping (periplasm to cytoplasm, n-C12:0)
   1,2-Diacyl-sn-glycerol (didodecanoyl, n-C12:0) [periplasm] => 1,2-Diacyl-sn-glycerol (didodecanoyl, n-C12:0) [cytosol]

2. 1,2 diacylglycerol transport via flipping (periplasm to cytoplasm, n-C14:0)
   1,2-Diacyl-sn-glycerol (ditetradecanoyl, n-C14:0) [periplasm] => 1,2-Diacyl-sn-glycerol (ditetradecanoyl, n-C14:0) [cytosol]

3. 1,2 diacylglycerol transport via flipping (periplasm to cytoplasm, n-C14:1)
   1,2-Diacyl-sn-glycerol (ditetradec-7-enoyl, n-C14:1) [periplasm] => 1,2-Diacyl-sn-glycerol (ditetradec-7-enoyl, n-C14:1) [cytosol]

4. 1,2 diacylglycerol transport via flipping (periplasm to cytoplasm, n-C16:0)
   1,2-Diacyl-sn-glycerol (dihexadecanoyl, n-C16:0) [periplasm] => 1,2-Diacyl-sn-glycerol (dihexadecanoyl, n-C16:0) [cytosol]

5. 1,2 diacylglycerol transport via flipping (periplasm to cytoplasm, n-C16:1)
   1,2-Diacyl-sn-glycerol (dihexadec-9-enoyl, n-C16:1) [periplasm] => 1,2-Diacyl-sn-glycerol (dihexadec-9-enoyl, n-C16:1) [cytosol]

6. 1,2 diacylglycerol transport via flipping (periplasm to cytoplasm, n-C18:0)
   1,2-Diacyl-sn-glycerol (dioctadecanoyl, n-C18:0) [periplasm] => 1,2-Diacyl-sn-glycerol (dioctadecanoyl, n-C18:0) [cytosol]

7. 1,2 diacylglycerol transport via flipping (periplasm to cytoplasm, n-C18:1)
   1,2-Diacyl-sn-glycerol (dioctadec-11-enoyl, n-C18:1) [periplasm] => 1,2-Diacyl-sn-glycerol (dioctadec-11-enoyl, n-C18:1) [cytosol]

8. 2-Acyl-sn-glycero-3-phosphoethanolamine (n-C12:0) transporter via facilitated diffusion (periplasm)
   2-Acyl-sn-glycero-3-phosphoethanolamine (n-C12:0) [periplasm] => 2-Acyl-sn-glycero-3-phosphoethanolamine (n-C12:0) [cytosol]

9. 2-Acyl-sn-glycero-3-phosphoethanolamine (n-C14:0) transporter via facilitated diffusion (periplasm)
   2-Acyl-sn-glycero-3-phosphoethanolamine (n-C14:0) [periplasm] => 2-Acyl-sn-glycero-3-phosphoethanolamine (n-C14:0) [cytosol]

10. 2-Acyl-sn-glycero-3-phosphoethanolamine (n-C14:1) transporter via facilitated diffusion (periplasm)
   2-Acyl-sn-glycero-3-phosphoethanolamine (n-C14:1) [periplasm] => 2-Acyl-sn-glycero-3-phosphoethanolamine (n-C14:1) [cytosol]

11. 2-Acyl-sn-glycero-3-phosphoethanolamine (n-C16:0) transporter via facilitated diffusion (periplasm)
   2-Acyl-sn-glycero-3-phosphoethanolamine (n-C16:0) [periplasm] => 2-Acyl-sn-glycero-3-phosphoethanolamine (n-C16:0) [cytosol]

12. 2-Acyl-sn-glycero-3-phosphoethanolamine (n-C16:1) transporter via facilitated diffusion (periplasm)
   2-Acyl-sn-glycero-3-phosphoethanolamine (n-C16:1) [periplasm] => 2-Acyl-sn-glycero-3-phosphoethanolamine (n-C16:1) [cytosol]

13. 2-Acyl-sn-glycero-3-phosphoethanolamine (n-C18:0) transporter via facilitated diffusion (periplasm)
   2-Acyl-sn-glycero-3-phosphoethanolamine (n-C18:0) [periplasm] => 2-Acyl-sn-glycero-3-phosphoethanolamine (n-C18:0) [cytosol]

14. 2-Acyl-sn-glycero-3-phosphoethanolamine (n-C18:1) transporter via facilitated diffusion (periplasm)
   2-Acyl-sn-glycero-3-phosphoethanolamine (n-C18:1) [periplasm] => 2-Acyl-sn-glycero-3-phosphoethanolamine (n-C18:1) [cytosol]

15. 2-Acyl-sn-glycero-3-phosphoglycerol (n-C18:0) transporter via facilitated diffusion (periplasm)
   2-Acyl-sn-glycero-3-phosphoglycerol (n-C18:0) [periplasm] => 2-Acyl-sn-glycero-3-phosphoglycerol (n-C18:0) [cytosol]

16. 4-hydroxybenzoaldehyde transport in via proton symport  (periplasm)
   H+ [periplasm] + 4-Hydroxybenzaldehyde [periplasm] => H+ [cytosol] + 4-Hydroxybenzaldehyde [cytosol]

17. Adenosine transport in via proton symport (periplasm)
   Adenosine [periplasm] + H+ [periplasm] <=> Adenosine [cytosol] + H+ [cytosol]

18. D-alanyl-D-alanine (DalaDala) transport via ABC system (periplasm)
   ATP [cytosol] + H2O [cytosol] + D-Alanyl-D-alanine [periplasm] => ADP [cytosol] + D-Alanyl-D-alanine [cytosol] + H+ [cytosol] + Phosphate [cytosol]

19. Arsenite transporter via sodium antiport (periplasm)
   Arsenite [cytosol] + Sodium [periplasm] => Sodium [cytosol] + Arsenite [periplasm]
   Genes: WP_050726840.1

20. Arsenite efflux via ATP hydrolysis (periplasm), EC 3.6.3.16
   Arsenite [cytosol] + ATP [cytosol] + H2O [cytosol] => ADP [cytosol] + H+ [cytosol] + Phosphate [cytosol] + Arsenite [periplasm]
   Genes: WP_050725115.1

21. Butanol transport via proton symport (periplasm)
   H+ [periplasm] + Butanol [periplasm] <=> H+ [cytosol] + Butanol [cytosol]

22. Benzaldehyde transport in via proton symport (periplasm)
   H+ [periplasm] + Benzaldehyde [periplasm] => H+ [cytosol] + Benzaldehyde [cytosol]

23. Calcium transport via ABC system (periplasm), EC 3.6.3.8
   ATP [cytosol] + H2O [cytosol] + Calcium [periplasm] => ADP [cytosol] + Calcium [cytosol] + H+ [cytosol] + Phosphate [cytosol]
   Genes: WP_050726270.1

24. L-Cysteinylglycine (Cys-Gly) transport via ABC system (periplasm)
   ATP [cytosol] + H2O [cytosol] + Cys-Gly [periplasm] => ADP [cytosol] + Cys-Gly [cytosol] + H+ [cytosol] + Phosphate [cytosol]

25. CO2 transporter via diffusion (periplasm)
   CO2 [periplasm] <=> CO2 [cytosol]
   Genes: none (spontaneous)

26. P-cresol transport out via proton antiport (periplasm)
   P-Cresol [cytosol] + H+ [periplasm] => H+ [cytosol] + P-Cresol [periplasm]

27. D-alanine transport in via proton symport (periplasm)
   D-Alanine [periplasm] + H+ [periplasm] => D-Alanine [cytosol] + H+ [cytosol]

28. Ethanol reversible transport via diffusion (periplasm)
   Ethanol [periplasm] <=> Ethanol [cytosol]
   Genes: none (spontaneous)

29. Fructose-6-phosphate transport via phosphate antiport (periplasm)
   2 Phosphate [cytosol] + D-Fructose 6-phosphate [periplasm] => D-Fructose 6-phosphate [cytosol] + 2 Phosphate [periplasm]

30. Fatty-acid--CoA ligase (isobutanoate transport via vectoral Co-A coupling)
   ATP [cytosol] + CoA [cytosol] + H+ [periplasm] + Isobutyrate [periplasm] => AMP [cytosol] + H+ [cytosol] + Diphosphate [cytosol] + Isobutyryl-CoA [cytosol]
   Genes: WP_050724386.1

31. Fatty-acid--CoA ligase (butanoate transport via vectoral Co-A coupling)
   ATP [cytosol] + CoA [cytosol] + Butyrate (n-C4:0) [periplasm] + H+ [periplasm] => AMP [cytosol] + Butanoyl-CoA [cytosol] + H+ [cytosol] + Diphosphate [cytosol]
   Genes: WP_050724386.1

32. Fatty-acid--CoA ligase (isovalerate transport via vectoral Co-A coupling)
   ATP [cytosol] + CoA [cytosol] + H+ [periplasm] + 3-Methylbutanoic acid [periplasm] => AMP [cytosol] + H+ [cytosol] + Diphosphate [cytosol] + Isovaleryl-CoA [cytosol]
   Genes: WP_050724386.1

33. Enterochelin transport2 via ABC system periplasm
   ATP [cytosol] + Enterochelin [cytosol] + H2O [cytosol] => ADP [cytosol] + H+ [cytosol] + Phosphate [cytosol] + Enterochelin [periplasm]
   Genes: WP_082343432.1

34. D-galacturonate transport via proton symport, reversible (periplasm)
   D-Galacturonate [periplasm] + H+ [periplasm] <=> D-Galacturonate [cytosol] + H+ [cytosol]
   Genes: WP_050724797.1

35. D-glucuronate transport via proton symport, reversible (periplasm)
   D-Glucuronate [periplasm] + H+ [periplasm] <=> D-Glucuronate [cytosol] + H+ [cytosol]
   Genes: WP_050724797.1

36. Glycerol-3-phosphate : phosphate antiporter (periplasm)
   Phosphate [cytosol] + Glycerol 3-phosphate [periplasm] => Glycerol 3-phosphate [cytosol] + Phosphate [periplasm]

37. Glycerol transport via channel (periplasm)
   Glycerol [cytosol] <=> Glycerol [periplasm]
   Genes: none (spontaneous)

38. Guanosine transport in via proton symport (periplasm)
   Guanosine [periplasm] + H+ [periplasm] => Guanosine [cytosol] + H+ [cytosol]

39. Glutathione export via ABC system (cytoplasm to periplasm)
   ATP [cytosol] + Reduced glutathione [cytosol] + H2O [cytosol] => ADP [cytosol] + H+ [cytosol] + Phosphate [cytosol] + Reduced glutathione [periplasm]

40. H2O transport via diffusion (periplasm)
   H2O [periplasm] <=> H2O [cytosol]
   Genes: WP_050727475.1 (can also be spontaneous)

41. Hydrogen transport diffusion (periplasm)
   H2 [periplasm] <=> H2 [cytosol]
   Genes: none (spontaneous)

42. Hexanoate transport via proton symport, reversible (periplasm)
   H+ [periplasm] + Hexanoate (n-C6:0) [periplasm] <=> H+ [cytosol] + Hexanoate (n-C6:0) [cytosol]

43. H+/K+ gastric/non-gastric P-ATPase and ABC ATPase (periplasm), EC 3.6.3.12
   ATP [cytosol] + H2O [cytosol] + Potassium [periplasm] => ADP [cytosol] + Potassium [cytosol] + Phosphate [cytosol] + H+ [periplasm]
   Genes: WP_050724297.1 and WP_050724298.1 and WP_050724299.1

44. KDO(2)-lipid IV A transport via ABC system (periplasm)
   ATP [cytosol] + H2O [cytosol] + KDO(2)-lipid IV(A) [cytosol] => ADP [cytosol] + H+ [cytosol] + Phosphate [cytosol] + KDO(2)-lipid IV(A) [periplasm]
   Genes: WP_082343208.1 or WP_082343382.1

45. L-lysine transport via ABC system (periplasm), EC 3.6.3.21
   ATP [cytosol] + H2O [cytosol] + L-Lysine [periplasm] => ADP [cytosol] + H+ [cytosol] + L-Lysine [cytosol] + Phosphate [cytosol]

46. Methanol reversible transport via diffusion (periplasm)
   Methanol [periplasm] <=> Methanol [cytosol]
   Genes: none (spontaneous)

47. Nicotinic acid transport via proton symport  periplasm
   H+ [periplasm] + Nicotinate [periplasm] => H+ [cytosol] + Nicotinate [cytosol]

48. Nitrate transport in via proton symport (periplasm)
   H+ [periplasm] + Nitrate [periplasm] => H+ [cytosol] + Nitrate [cytosol]

49. Oxalate:Formate antiporter (periplasm)
   Formate [cytosol] + Oxalate [periplasm] <=> Oxalate [cytosol] + Formate [periplasm]

50. Phosphatidate transport via ABC system (n-C12:0, periplasm)
   ATP [cytosol] + H2O [cytosol] + 1,2-didodecanoyl-sn-glycerol 3-phosphate [cytosol] => ADP [cytosol] + H+ [cytosol] + Phosphate [cytosol] + 1,2-didodecanoyl-sn-glycerol 3-phosphate [periplasm]
   Genes: WP_082343208.1 or WP_082343382.1

51. Phosphatidate transport via ABC system (n-C14:0, periplasm)
   ATP [cytosol] + H2O [cytosol] + 1,2-ditetradecanoyl-sn-glycerol 3-phosphate [cytosol] => ADP [cytosol] + H+ [cytosol] + Phosphate [cytosol] + 1,2-ditetradecanoyl-sn-glycerol 3-phosphate [periplasm]
   Genes: WP_082343208.1 or WP_082343382.1

52. Phosphatidate transport via ABC system (n-C14:1, periplasm)
   ATP [cytosol] + H2O [cytosol] + 1,2-ditetradec-7-enoyl-sn-glycerol 3-phosphate [cytosol] => ADP [cytosol] + H+ [cytosol] + Phosphate [cytosol] + 1,2-ditetradec-7-enoyl-sn-glycerol 3-phosphate [periplasm]
   Genes: WP_082343208.1 or WP_082343382.1

53. Phosphatidate transport via ABC system (n-C16:0, periplasm)
   ATP [cytosol] + H2O [cytosol] + 1,2-dihexadecanoyl-sn-glycerol 3-phosphate [cytosol] => ADP [cytosol] + H+ [cytosol] + Phosphate [cytosol] + 1,2-dihexadecanoyl-sn-glycerol 3-phosphate [periplasm]
   Genes: WP_082343208.1 or WP_082343382.1

54. Phosphatidate transport via ABC system (n-C16:1, periplasm)
   ATP [cytosol] + H2O [cytosol] + 1,2-dihexadec-9-enoyl-sn-glycerol 3-phosphate [cytosol] => ADP [cytosol] + H+ [cytosol] + Phosphate [cytosol] + 1,2-dihexadec-9-enoyl-sn-glycerol 3-phosphate [periplasm]
   Genes: WP_082343208.1 or WP_082343382.1

55. Phosphatidate transport via ABC system (n-C18:0, periplasm)
   ATP [cytosol] + H2O [cytosol] + 1,2-dioctadecanoyl-sn-glycerol 3-phosphate [cytosol] => ADP [cytosol] + H+ [cytosol] + Phosphate [cytosol] + 1,2-dioctadecanoyl-sn-glycerol 3-phosphate [periplasm]
   Genes: WP_082343208.1 or WP_082343382.1

56. Phosphatidate transport via ABC system (n-C18:1, periplasm)
   ATP [cytosol] + H2O [cytosol] + 1,2-dioctadec-11-enoyl-sn-glycerol 3-phosphate [cytosol] => ADP [cytosol] + H+ [cytosol] + Phosphate [cytosol] + 1,2-dioctadec-11-enoyl-sn-glycerol 3-phosphate [periplasm]
   Genes: WP_082343208.1 or WP_082343382.1

57. Phosphatidylethanolamine transport via ABC system (n-C12:0, periplasm)
   ATP [cytosol] + H2O [cytosol] + Phosphatidylethanolamine (didodecanoyl, n-C12:0) [cytosol] => ADP [cytosol] + H+ [cytosol] + Phosphate [cytosol] + Phosphatidylethanolamine (didodecanoyl, n-C12:0) [periplasm]
   Genes: WP_082343208.1 or WP_082343382.1 or WP_082343432.1

58. Phosphatidylethanolamine transport via ABC system (n-C14:0, periplasm)
   ATP [cytosol] + H2O [cytosol] + Phosphatidylethanolamine (ditetradecanoyl, n-C14:0) [cytosol] => ADP [cytosol] + H+ [cytosol] + Phosphate [cytosol] + Phosphatidylethanolamine (ditetradecanoyl, n-C14:0) [periplasm]
   Genes: WP_082343208.1 or WP_082343382.1

59. Phosphatidylethanolamine transport via ABC system (n-C14:1, periplasm)
   ATP [cytosol] + H2O [cytosol] + Phosphatidylethanolamine (ditetradec-7-enoyl, n-C14:1) [cytosol] => ADP [cytosol] + H+ [cytosol] + Phosphate [cytosol] + Phosphatidylethanolamine (ditetradec-7-enoyl, n-C14:1) [periplasm]
   Genes: WP_082343208.1 or WP_082343382.1

60. Phosphatidylethanolamine transport via ABC system (n-C16:0, periplasm)
   ATP [cytosol] + H2O [cytosol] + Phosphatidylethanolamine (dihexadecanoyl, n-C16:0) [cytosol] => ADP [cytosol] + H+ [cytosol] + Phosphate [cytosol] + Phosphatidylethanolamine (dihexadecanoyl, n-C16:0) [periplasm]
   Genes: WP_082343208.1 or WP_082343382.1 or WP_082343432.1

61. Phosphatidylethanolamine transport via ABC system (n-C16:1, periplasm)
   ATP [cytosol] + H2O [cytosol] + Phosphatidylethanolamine (dihexadec-9enoyl, n-C16:1) [cytosol] => ADP [cytosol] + H+ [cytosol] + Phosphate [cytosol] + Phosphatidylethanolamine (dihexadec-9enoyl, n-C16:1) [periplasm]
   Genes: WP_082343208.1 or WP_082343382.1 or WP_082343432.1

62. Phosphatidylethanolamine transport via ABC system (n-C18:0, periplasm)
   ATP [cytosol] + H2O [cytosol] + Phosphatidylethanolamine (dioctadecanoyl, n-C18:0) [cytosol] => ADP [cytosol] + H+ [cytosol] + Phosphate [cytosol] + Phosphatidylethanolamine (dioctadecanoyl, n-C18:0) [periplasm]
   Genes: WP_082343208.1 or WP_082343382.1 or WP_082343432.1

63. Phosphatidylethanolamine transport via ABC system (n-C18:1, periplasm)
   ATP [cytosol] + H2O [cytosol] + Phosphatidylethanolamine (dioctadec-11-enoyl, n-C18:1) [cytosol] => ADP [cytosol] + H+ [cytosol] + Phosphate [cytosol] + Phosphatidylethanolamine (dioctadec-11-enoyl, n-C18:1) [periplasm]
   Genes: WP_082343208.1 or WP_082343382.1 or WP_082343432.1

64. Phosphatidylglycerol transport via ABC system (n-C12:0, periplasm)
   ATP [cytosol] + H2O [cytosol] + Phosphatidylglycerol (didodecanoyl, n-C12:0) [cytosol] => ADP [cytosol] + H+ [cytosol] + Phosphate [cytosol] + Phosphatidylglycerol (didodecanoyl, n-C12:0) [periplasm]
   Genes: WP_082343208.1 or WP_082343382.1

65. Phosphatidylglycerol transport via ABC system (n-C14:0, periplasm)
   ATP [cytosol] + H2O [cytosol] + Phosphatidylglycerol (ditetradecanoyl, n-C14:0) [cytosol] => ADP [cytosol] + H+ [cytosol] + Phosphate [cytosol] + Phosphatidylglycerol (ditetradecanoyl, n-C14:0) [periplasm]
   Genes: WP_082343208.1 or WP_082343382.1

66. Phosphatidylglycerol transport via ABC system (n-C14:1, periplasm)
   ATP [cytosol] + H2O [cytosol] + Phosphatidylglycerol (ditetradec-7-enoyl, n-C14:1) [cytosol] => ADP [cytosol] + H+ [cytosol] + Phosphate [cytosol] + Phosphatidylglycerol (ditetradec-7-enoyl, n-C14:1) [periplasm]
   Genes: WP_082343208.1 or WP_082343382.1

67. Phosphatidylglycerol transport via ABC system (n-C16:0, periplasm)
   ATP [cytosol] + H2O [cytosol] + Phosphatidylglycerol (dihexadecanoyl, n-C16:0) [cytosol] => ADP [cytosol] + H+ [cytosol] + Phosphate [cytosol] + Phosphatidylglycerol (dihexadecanoyl, n-C16:0) [periplasm]
   Genes: WP_082343208.1 or WP_082343382.1

68. Phosphatidylglycerol transport via ABC system (n-C16:1, periplasm)
   ATP [cytosol] + H2O [cytosol] + Phosphatidylglycerol (dihexadec-9-enoyl, n-C16:1) [cytosol] => ADP [cytosol] + H+ [cytosol] + Phosphate [cytosol] + Phosphatidylglycerol (dihexadec-9-enoyl, n-C16:1) [periplasm]
   Genes: WP_082343208.1 or WP_082343382.1

69. Phosphatidylglycerol transport via ABC system (n-C18:0, periplasm)
   ATP [cytosol] + H2O [cytosol] + Phosphatidylglycerol (dioctadecanoyl, n-C18:0) [cytosol] => ADP [cytosol] + H+ [cytosol] + Phosphate [cytosol] + Phosphatidylglycerol (dioctadecanoyl, n-C18:0) [periplasm]
   Genes: WP_082343208.1 or WP_082343382.1

70. Phosphatidylglycerol transport via ABC system (n-C18:1, periplasm)
   ATP [cytosol] + H2O [cytosol] + Phosphatidylglycerol (dioctadec-11-enoyl, n-C18:1) [cytosol] => ADP [cytosol] + H+ [cytosol] + Phosphate [cytosol] + Phosphatidylglycerol (dioctadec-11-enoyl, n-C18:1) [periplasm]
   Genes: WP_082343208.1 or WP_082343382.1

71. Phosphatidylglycerophosphate transport via ABC system (n-C12:0, periplasm)
   ATP [cytosol] + H2O [cytosol] + Phosphatidylglycerophosphate (didodecanoyl, n-C12:0) [cytosol] => ADP [cytosol] + H+ [cytosol] + Phosphate [cytosol] + Phosphatidylglycerophosphate (didodecanoyl, n-C12:0) [periplasm]
   Genes: WP_082343208.1 or WP_082343382.1 or WP_082343432.1

72. Phosphatidylglycerophosphate transport via ABC system (n-C14:0, periplasm)
   ATP [cytosol] + H2O [cytosol] + Phosphatidylglycerophosphate (ditetradecanoyl, n-C14:0) [cytosol] => ADP [cytosol] + H+ [cytosol] + Phosphate [cytosol] + Phosphatidylglycerophosphate (ditetradecanoyl, n-C14:0) [periplasm]
   Genes: WP_082343208.1 or WP_082343382.1

73. Phosphatidylglycerophosphate transport via ABC system (n-C14:1, periplasm)
   ATP [cytosol] + H2O [cytosol] + Phosphatidylglycerophosphate (ditetradec-7-enoyl, n-C14:1) [cytosol] => ADP [cytosol] + H+ [cytosol] + Phosphate [cytosol] + Phosphatidylglycerophosphate (ditetradec-7-enoyl, n-C14:1) [periplasm]
   Genes: WP_082343208.1 or WP_082343382.1

74. Phosphatidylglycerophosphate transport via ABC system (n-C16:0, periplasm)
   ATP [cytosol] + H2O [cytosol] + Phosphatidylglycerophosphate (dihexadecanoyl, n-C16:0) [cytosol] => ADP [cytosol] + H+ [cytosol] + Phosphate [cytosol] + Phosphatidylglycerophosphate (dihexadecanoyl, n-C16:0) [periplasm]
   Genes: WP_082343208.1 or WP_082343382.1 or WP_082343432.1

75. Phosphatidylglycerophosphate transport via ABC system (n-C16:1, periplasm)
   ATP [cytosol] + H2O [cytosol] + Phosphatidylglycerophosphate (dihexadec-9-enoyl, n-C16:1) [cytosol] => ADP [cytosol] + H+ [cytosol] + Phosphate [cytosol] + Phosphatidylglycerophosphate (dihexadec-9-enoyl, n-C16:1) [periplasm]
   Genes: WP_082343208.1 or WP_082343382.1 or WP_082343432.1

76. Phosphatidylglycerophosphate transport via ABC system (n-C18:0, periplasm)
   ATP [cytosol] + H2O [cytosol] + Phosphatidylglycerophosphate (dioctadecanoyl, n-C18:0) [cytosol] => ADP [cytosol] + H+ [cytosol] + Phosphate [cytosol] + Phosphatidylglycerophosphate (dioctadecanoyl, n-C18:0) [periplasm]
   Genes: WP_082343208.1 or WP_082343382.1 or WP_082343432.1

77. Phosphatidylglycerophosphate transport via ABC system (n-C18:1, periplasm)
   ATP [cytosol] + H2O [cytosol] + Phosphatidylglycerophosphate (dioctadec-11-enoyl, n-C18:1) [cytosol] => ADP [cytosol] + H+ [cytosol] + Phosphate [cytosol] + Phosphatidylglycerophosphate (dioctadec-11-enoyl, n-C18:1) [periplasm]
   Genes: WP_082343208.1 or WP_082343382.1 or WP_082343432.1

78. Phosphate transport in via three Na+ symporter (periplasm)
   3 Sodium [periplasm] + Phosphate [periplasm] => 3 Sodium [cytosol] + Phosphate [cytosol]
   Genes: WP_082342946.1

79. H+/Propionate symporter (periplasm)
   H+ [periplasm] + Propionate (n-C3:0) [periplasm] => H+ [cytosol] + Propionate (n-C3:0) [cytosol]

80. Propanol transport in via proton symport (periplasm)
   H+ [periplasm] + 1-Propanol [periplasm] => H+ [cytosol] + 1-Propanol [cytosol]

81. L-Prolinylglycine (Pro-Gly) transport via ABC system (periplasm)
   ATP [cytosol] + H2O [cytosol] + L-Prolinylglycine [periplasm] => ADP [cytosol] + H+ [cytosol] + Phosphate [cytosol] + L-Prolinylglycine [cytosol]

82. Salmochelin S4 transport via ABC system periplasm
   ATP [cytosol] + H2O [cytosol] + Salmochelin-S4 [cytosol] => ADP [cytosol] + H+ [cytosol] + Phosphate [cytosol] + Salmochelin-S4 [periplasm]
   Genes: WP_082343432.1

83. D Tartrate facilitated transport periplasm
   D-tartrate [periplasm] <=> D-tartrate [cytosol]

84. Taurine transport via ABC system (periplasm), EC 3.6.3.36
   ATP [cytosol] + H2O [cytosol] + Taurine [periplasm] => ADP [cytosol] + H+ [cytosol] + Phosphate [cytosol] + Taurine [cytosol]

85. L-threonine efflux transport via proton antiport (periplasm)
   L-Threonine [cytosol] + H+ [periplasm] => H+ [cytosol] + L-Threonine [periplasm]
   Genes: WP_050725212.1

86. Urea transport via facilitate diffusion (periplasm)
   Urea [periplasm] <=> Urea [cytosol]
   Genes: WP_050726601.1

87. Arsenate reversible transport via symport (periplasm)
   H+ [periplasm] + Arsenate [periplasm] <=> Arsenate [cytosol] + H+ [cytosol]

88. Arsenate transporter via sodium antiport (periplasm)
   Arsenate [cytosol] + Sodium [periplasm] => Sodium [cytosol] + Arsenate [periplasm]
   Genes: WP_050726840.1

89. Indole transport via proton symport, irreversible (periplasm)
   H+ [cytosol] + Indole [cytosol] => H+ [periplasm] + Indole [periplasm]
   Genes: WP_050727252.1 or (WP_050724898.1 and WP_050727251.1) or (WP_050727251.1 and WP_050727252.1)

90. Indole transport via proton symport, reversible (periplasm)
   H+ [periplasm] + Indole [periplasm] <=> H+ [cytosol] + Indole [cytosol]

Genes: WP_050726840.1, WP_050725115.1, WP_050726270.1, WP_050724386.1, WP_082343432.1, WP_050724797.1, WP_050727475.1, WP_050724297.1, WP_050724298.1, WP_050724299.1, WP_050727252.1, WP_050724898.1, WP_050727251.1, WP_082343208.1, WP_082343382.1, WP_082342946.1, WP_050725212.1, WP_050726601.1